EMBL GEMs Rheinheimera baltica DSM 14885: Fatty Acid Metabolism
Organism: Rheinheimera baltica DSM 14885
6 reactions and 6 genes.
The model file names no subsystems; reactions are grouped by the subsystem or pathway that their identifiers have in BiGG, VMH, KEGG or MetaCyc, so a group may be only a fragment of its pathway.

1. Palmitoyl CoA desaturase  n C160CoA   n C161CoA (DESAT16), EC 1.14.19.1
   H+ + NADPH + O2 + Palmitoyl-CoA (n-C16:0CoA) -> 2 H2O + Hexadecenoyl-CoA (n-C16:1CoA) + NADP+  (cytosol)
   Genes: WP_027670967.1 or WP_027672191.1

2. Stearoyl CoA desaturase  n C180CoA   n C181CoA (DESAT18), EC 1.14.19.1
   H+ + NADPH + O2 + Stearoyl-CoA (n-C18:0CoA) -> 2 H2O + NADP+ + Octadecenoyl-CoA (n-C18:1CoA)  (cytosol)
   Genes: WP_027672191.1

3. Fatty acid oxidation (tetradecanoate) (FAO1)
   ATP + 7 CoA + 6 FAD + 6 H2O + 6 NAD+ + Tetradecanoate (n-C14:0) -> 7 Acetyl-CoA + AMP + 6 FADH2 + 6 H+ + 6 NADH + Diphosphate  (cytosol)
   Genes: WP_027669579.1 and WP_027671734.1 and WP_027671926.1 and WP_027671927.1

4. Fatty acid oxidation (n-C16:0) (FAO2)
   ATP + 8 CoA + 7 FAD + 7 H2O + Hexadecanoate (n-C16:0) + 7 NAD+ -> 8 Acetyl-CoA + AMP + 7 FADH2 + 7 H+ + 7 NADH + Diphosphate  (cytosol)
   Genes: WP_027669579.1 and WP_027671734.1 and WP_027671926.1 and WP_027671927.1

5. Fatty acid oxidation (octadecanoate) (FAO3)
   ATP + 9 CoA + 8 FAD + 8 H2O + 8 NAD+ + Octadecanoate (n-C18:0) -> 9 Acetyl-CoA + AMP + 8 FADH2 + 8 H+ + 8 NADH + Diphosphate  (cytosol)
   Genes: WP_027669579.1 and WP_027671734.1 and WP_027671926.1 and WP_027671927.1

6. PLCD
   H2O + Phosphatidyl 1D myo inositol -> 1,2-Diacyl-sn-glycerol (dihexadecanoyl, n-C16:0) + H+ + 1D-myo-Inositol 1-phosphate  (cytosol)

Genes: WP_027670967.1, WP_027672191.1, WP_027669579.1, WP_027671734.1, WP_027671926.1, WP_027671927.1